MapMan bin: Cellular respiration > oxidative phosphorylation > NADH dehydrogenase complex > assembly > assembly factor (NDUFAF1)
Species: Manihot esculenta
Database: MapMan bin assignment (MapMan store resource 540)
Identifier: 2.4.1.5.2
Parent bin: Cellular respiration > oxidative phosphorylation > NADH dehydrogenase complex > assembly

Genes assigned to this bin (1):
- LOC110626551 (probable complex I intermediate-associated protein 30)
